Pathway: Amino sugar and nucleotide sugar metabolism - Fusobacterium canifelinum
KEGG pathway fci00520
Organism: Fusobacterium canifelinum (Prokaryotes > Bacteria > Fusobacteriota > Fusobacterium)
Genes are placed on KEGG's reference pathway by orthology. The organism may not use every step.
Class: Metabolism > Glycan biosynthesis and metabolism

UDP-MurNAc biosynthesis, Fru-6P => UDP-MurNAc (module M00995, complete in this genome):
1. D-Fructose 6-phosphate => D-Glucosamine 6-phosphate. L-Glutamine + D-Fructose 6-phosphate <=> L-Glutamate + D-Glucosamine 6-phosphate (R00768, EC 2.6.1.16). Catalysed by glutamine---fructose-6-phosphate transaminase (isomerizing): glmS (I6I83_09460).
2. D-Glucosamine 6-phosphate <=> alpha-D-Glucosamine 1-phosphate. alpha-D-Glucosamine 1-phosphate <=> D-Glucosamine 6-phosphate (R02060, EC 5.4.2.10). Catalysed by phosphoglucosamine mutase: I6I83_04740.
3. alpha-D-Glucosamine 1-phosphate => N-Acetyl-alpha-D-glucosamine 1-phosphate. Acetyl-CoA + alpha-D-Glucosamine 1-phosphate <=> CoA + N-Acetyl-alpha-D-glucosamine 1-phosphate (R05332, EC 2.3.1.157). Catalysed by bifunctional UDP-N-acetylglucosamine pyrophosphorylase / glucosamine-1-phosphate N-acetyltransferase: glmU (I6I83_00275).
4. N-Acetyl-alpha-D-glucosamine 1-phosphate => UDP-N-acetyl-alpha-D-glucosamine. UTP + N-Acetyl-alpha-D-glucosamine 1-phosphate <=> Diphosphate + UDP-N-acetyl-alpha-D-glucosamine (R00416, EC 2.7.7.23). Catalysed by bifunctional UDP-N-acetylglucosamine pyrophosphorylase / glucosamine-1-phosphate N-acetyltransferase: glmU.
5. UDP-N-acetyl-alpha-D-glucosamine => UDP-N-acetyl-3-(1-carboxyvinyl)-D-glucosamine. Phosphoenolpyruvate + UDP-N-acetyl-alpha-D-glucosamine <=> UDP-N-acetyl-3-(1-carboxyvinyl)-D-glucosamine + Orthophosphate (R00660, EC 2.5.1.7). Catalysed by UDP-N-acetylglucosamine 1-carboxyvinyltransferase: murA (I6I83_10675).
6. UDP-N-acetyl-3-(1-carboxyvinyl)-D-glucosamine => UDP-N-acetylmuramate. UDP-N-acetylmuramate + NAD+ <=> UDP-N-acetyl-3-(1-carboxyvinyl)-D-glucosamine + NADH + H+ (R03191, EC 1.3.1.98). Catalysed by UDP-N-acetylmuramate dehydrogenase: murB (I6I83_10335). Alternatively: UDP-N-acetylmuramate + NADP+ <=> UDP-N-acetyl-3-(1-carboxyvinyl)-D-glucosamine + NADPH + H+ (R03192, EC 1.3.1.98). Catalysed by UDP-N-acetylmuramate dehydrogenase: murB.

UDP-Glc biosynthesis, Glc => UDP-Glc (module M00549, complete in this genome):
1. alpha-D-Glucose => alpha-D-Glucose 6-phosphate. ATP + alpha-D-Glucose <=> ADP + alpha-D-Glucose 6-phosphate (R01786, EC 2.7.1.2). Catalysed by glucokinase: I6I83_05710.
2. alpha-D-Glucose 6-phosphate <=> D-Glucose 1-phosphate. D-Glucose 1-phosphate <=> alpha-D-Glucose 6-phosphate (R00959, EC 5.4.2.2). Catalysed by phosphoglucomutase: I6I83_08950.
3. D-Glucose 1-phosphate <=> UDP-glucose. UTP + D-Glucose 1-phosphate <=> Diphosphate + UDP-glucose (R00289, EC 2.7.7.9). Catalysed by UTP--glucose-1-phosphate uridylyltransferase: galU (I6I83_05250).

UDP-Gal biosynthesis, Gal => UDP-Gal (module M00554, complete in this genome):
1. alpha-D-Galactose => alpha-D-Galactose 1-phosphate. ATP + alpha-D-Galactose <=> ADP + alpha-D-Galactose 1-phosphate (R01092, EC 2.7.1.6). Catalysed by galactokinase: I6I83_00930.
2. alpha-D-Galactose 1-phosphate <=> UDP-alpha-D-galactose. UDP-glucose + alpha-D-Galactose 1-phosphate <=> D-Glucose 1-phosphate + UDP-alpha-D-galactose (R00955, EC 2.7.7.12). Catalysed by UDPglucose--hexose-1-phosphate uridylyltransferase: I6I83_00935.

Further reactions:
- UDP-glucose <=> UDP-alpha-D-galactose (R00291, EC 5.1.3.2). Catalysed by UDP-glucose 4-epimerase: galE (I6I83_00940).
- D-Glucosamine 6-phosphate => D-Fructose 6-phosphate. D-Glucosamine 6-phosphate + H2O <=> D-Fructose 6-phosphate + Ammonia (R00765, EC 3.5.99.6). Catalysed by glucosamine-6-phosphate deaminase: I6I83_05865.
- N-Acetyl-D-mannosamine 6-phosphate <=> N-Acetyl-D-glucosamine 6-phosphate. N-Acetyl-D-glucosamine 6-phosphate <=> N-Acetyl-D-mannosamine 6-phosphate (R02087, EC 5.1.3.9). Catalysed by N-acylglucosamine-6-phosphate 2-epimerase: I6I83_10455.
- N-Acetyl-D-glucosamine 6-phosphate => D-Glucosamine 6-phosphate. N-Acetyl-D-glucosamine 6-phosphate + H2O <=> D-Glucosamine 6-phosphate + Acetate (R02059, EC 3.5.1.25). Catalysed by N-acetylglucosamine-6-phosphate deacetylase: nagA (I6I83_05915).
- N-Acetyl-D-glucosamine => N-Acetyl-D-glucosamine 6-phosphate. Protein N(pi)-phospho-L-histidine + N-Acetyl-D-glucosamine <=> Protein histidine + N-Acetyl-D-glucosamine 6-phosphate (R05199, EC 2.7.1.193). Catalysed by sugar PTS system EIIA component: I6I83_07110; N-acetylglucosamine PTS system EIICBA or EIICB component: I6I83_10725.
- N-Acetylmuramate => N-Acetylmuramic acid 6-phosphate. N-Acetylmuramate + Protein N(pi)-phospho-L-histidine <=> N-Acetylmuramic acid 6-phosphate + Protein histidine (R08559, EC 2.7.1.192). Catalysed by sugar PTS system EIIA component: I6I83_07110.
- alpha-D-Glucose 6-phosphate <=> beta-D-Fructose 6-phosphate (R02740, EC 5.3.1.9). Catalysed by glucose-6-phosphate isomerase: I6I83_00645.
- alpha-D-Glucose 6-phosphate <=> D-Fructose 6-phosphate (R13199, EC 5.3.1.9). Catalysed by glucose-6-phosphate isomerase: I6I83_00645.
- D-Glucose 1-phosphate <=> ADP-glucose. ATP + D-Glucose 1-phosphate <=> Diphosphate + ADP-glucose (R00948, EC 2.7.7.27). Catalysed by glucose-1-phosphate adenylyltransferase: I6I83_07390, glgD (I6I83_07395).
- D-Glucose => alpha-D-Glucose 6-phosphate. Protein N(pi)-phospho-L-histidine + D-Glucose <=> Protein histidine + alpha-D-Glucose 6-phosphate (R02738, EC 2.7.1.199). Catalysed by sugar PTS system EIIA component: I6I83_07110.

Modules complete in this genome:
- UDP-Glc biosynthesis, Glc => UDP-Glc (M00549)
- UDP-Gal biosynthesis, Gal => UDP-Gal (M00554)
- UDP-GlcNAc biosynthesis, prokaryotes, Fru-6P => UDP-GlcNAc (M00909)
- UDP-MurNAc biosynthesis, Fru-6P => UDP-MurNAc (M00995)
